EMBL GEMs Bacillus solimangrovi GH2 4: Cysteine Metabolism
Organism: Bacillus solimangrovi GH2 4
13 reactions and 19 genes.
The model file names no subsystems; reactions are grouped by the subsystem or pathway that their identifiers have in BiGG, VMH, KEGG or MetaCyc, so a group may be only a fragment of its pathway.

- Cys-Gly + H2O → L-Cysteine + Glycine in the cytosol. Alanyl aminopeptidase (cys-gly) (EC 3.4.13.18), encoded by WP_069715460.1 or WP_069715962.1 or WP_069718517.1.
- O-Acetyl-L-serine + Reduced thioredoxin + Thiosulfate ⇌ Acetate + L-Cysteine + H+ + Sulfite + Oxidized thioredoxin in the cytosol. Cysteine synthase  Thiosulfate (EC 2.5.1.47, 2.5.1.49, 4.2.99.8), encoded by WP_069717351.1.
- L-Cysteine + H2O → Hydrogen sulfide + Ammonium + Pyruvate in the cytosol. Cysteine Desulfhydrase (EC 4.4.1.8), encoded by WP_069717160.1 or WP_069718244.1.
- O-Acetyl-L-serine + Hydrogen sulfide → Acetate + L-Cysteine + H+ in the cytosol. Cysteine synthase (EC 2.5.1.65), encoded by WP_069716864.1 or WP_069717822.1.
- L-Cysteine → L-Alanine + Sulfur in the cytosol. Cysteine desulfurase, encoded by WP_069718517.1.
- 2-Oxoglutarate + L-Cysteine ⇌ L-Glutamate + Mercaptopyruvate in the cytosol. Cysteine transaminase (EC 2.6.1.3), encoded by WP_069717276.1.
- O-Acetyl-L-serine + Hydrogen sulfide → Acetate + L-Cysteine in the cytosol. Cysteine synthase (EC 2.5.1.47, 2.5.1.65), encoded by WP_069717351.1.
- ATP + GTP + H2O + Sulfate → Adenosine 5'-phosphosulfate + GDP + Phosphate + Diphosphate in the cytosol. Sulfate adenyltransferase (EC 2.7.7.4), encoded by WP_069716780.1.
- Adenosine 5'-phosphosulfate + ATP → ADP + H+ + 3'-Phosphoadenylyl sulfate in the cytosol. Adenylyl-sulfate kinase (EC 2.7.1.25), encoded by WP_069717187.1 or WP_069717676.1.
- 3'-Phosphoadenylyl sulfate + Reduced thioredoxin → 2 H+ + Adenosine 3',5'-bisphosphate + Sulfite + Oxidized thioredoxin in the cytosol. Phosphoadenylyl-sulfate reductase (thioredoxin) (EC 1.8.4.8), encoded by WP_069717190.1 or WP_069718182.1.
- H2O + Adenosine 3',5'-bisphosphate → AMP + Phosphate in the cytosol. 3',5'-bisphosphate nucleotidase (EC 3.1.3.7), encoded by WP_069717691.1.
- Acetyl-CoA + L-Serine ⇌ O-Acetyl-L-serine + Coenzyme A in the cytosol. Serine O-acetyltransferase (EC 2.3.1.30), encoded by WP_069716761.1 or WP_069718384.1.
- O-Acetyl-L-serine + Thiosulfate → Acetate + S-Sulfo-L-cysteine in the cytosol. O-acetyl-L-serine sulfhydrylase (EC 2.5.1.47), encoded by WP_069717191.1 or WP_069717351.1 or WP_069718777.1.